RNA biosynthesis > transcriptional regulation > transcriptional repression > transcriptional co-repressor (ECAP)
Cardamine hirsuta, MapMan bin assignment (PLAZA 5.0)

Identifier: 15.5.51.2
Parent bin: RNA biosynthesis > transcriptional regulation > transcriptional repression

Genes assigned to this bin (2):
- CARHR137420
- CARHR168460
